L-methionine biosynthesis via de novo pathway in Enterobacter genomosp. O

Class: Amino-acid biosynthesis. Proteins placed by automatic annotation (unreviewed entries).

Sub-pathway: L-homoserine from L-aspartate
Step 1 of 3: aspartate kinase (EC 2.7.2.4). Genes: AWI28_08080 (A0A0X4EC79)
  L-aspartate + ATP = 4-phospho-L-aspartate + ADP [RHEA:23776]
Step 1 of 3: aspartate kinase (EC 2.7.2.4); homoserine dehydrogenase (EC 1.1.1.3). Genes: thrA (AWI28_03865, A0A0X4EDS5), metL (AWI28_22390, A0A0X4EGQ4)
  L-aspartate + ATP = 4-phospho-L-aspartate + ADP [RHEA:23776]
  L-homoserine + NAD(+) = L-aspartate 4-semialdehyde + NADH + H(+) [RHEA:15757]
  L-homoserine + NADP(+) = L-aspartate 4-semialdehyde + NADPH + H(+) [RHEA:15761]
Step 2 of 3: aspartate-semialdehyde dehydrogenase (EC 1.2.1.11). Genes: asd (AWI28_16620, A0A0X4ENZ1)
  L-aspartate 4-semialdehyde + phosphate + NADP(+) = 4-phospho-L-aspartate + NADPH + H(+) [RHEA:24284]

Sub-pathway: L-methionine from L-homocysteine (MetE route)
Step 1 of 1: 5-methyltetrahydropteroyltriglutamate--homocysteine S-methyltransferase (EC 2.1.1.14). Genes: metE (AWI28_17650, A0A0X4ENH0)
  5-methyltetrahydropteroyltri-L-glutamate + L-homocysteine = tetrahydropteroyltri-L-glutamate + L-methionine [RHEA:21196]

Sub-pathway: L-methionine from L-homocysteine (MetH route)
Step 1 of 1: methionine synthase (EC 2.1.1.13). Genes: metH (AWI28_08115, A0A0X4ECE6)
  (6S)-5-methyl-5,6,7,8-tetrahydrofolate + L-homocysteine = (6S)-5,6,7,8-tetrahydrofolate + L-methionine [RHEA:11172]

Sub-pathway: O-succinyl-L-homoserine from L-homoserine
Step 1 of 1: homoserine O-succinyltransferase (EC 2.3.1.46). Genes: metAS (AWI28_08140, A0A0X4EC27)
  L-homoserine + succinyl-CoA = O-succinyl-L-homoserine + CoA [RHEA:22008]
